One subsystem of AGORA2 Eubacterium brachy ATCC 33089, a genome-scale metabolic model of Eubacterium brachy ATCC 33089, version 2.01: 24 reactions and 20 genes.

- Ethanol + NAD+ <-> Acetaldehyde + H+ + NADH in the cytosol. alcohol dehydrogenase (ethanol) (EC 1.1.1.1, 1.1.1.71), encoded by (g.209880.CDS.934 or g.209880.CDS.1248) or (g.209880.CDS.1248 or g.209880.CDS.934).
- Acetaldehyde + H2O + NAD+ -> Acetate + 2 H+ + NADH in the cytosol. Aldehyde Dehydrogenase (Acetaldehyde, NAD) (EC 1.2.1.3, 1.2.1.5), encoded by g.209880.CDS.1314.
- D-Glycerate 2-phosphate <-> H2O + Phosphoenolpyruvate in the cytosol. Enolase (EC 4.2.1.11), encoded by g.209880.CDS.1287.
- ADP + H+ + Phosphoenolpyruvate -> ATP + Pyruvate in the cytosol. Pyruvate Kinase (EC 2.7.1.40), no gene assigned.
- L-lactate + NAD+ <-> H+ + NADH + Pyruvate in the cytosol. L-Lactate Dehydrogenase (EC 1.1.1.27), encoded by g.209880.CDS.250 or g.209880.CDS.250.
- ATP + phosphate + Pyruvate -> AMP + H+ + Phosphoenolpyruvate + Diphosphate in the cytosol. Pyruvate,phosphate dikinase. (EC 2.7.9.1), encoded by g.209880.CDS.328.
- ATP + H2O + Pyruvate -> AMP + 2 H+ + Phosphoenolpyruvate + phosphate in the cytosol. phosphoenolpyruvate synthase (EC 2.7.9.2), encoded by g.209880.CDS.900.
- ATP + D-glucose -> ADP + D-Glucose 6-phosphate + H+ in the cytosol. Hexokinase (D-Glucose:ATP) (EC 2.7.1.1, 2.7.1.2), no gene assigned.
- D-Glucose 6-phosphate <-> beta-D-glucose 6-phosphate in the cytosol. alpha-D-Glucose 6-phosphate ketol-isomerase (EC 5.3.1.9), encoded by g.209880.CDS.593.
- beta-D-glucose 6-phosphate <-> D-Fructose 6-phosphate in the cytosol. beta-D-Glucose 6-phosphate ketol-isomerase (EC 5.3.1.9), encoded by g.209880.CDS.593.
- ATP + D-Fructose 6-phosphate -> ADP + D-Fructose 1,6-bisphosphate + H+ in the cytosol. Phosphofructokinase (EC 2.7.1.11), encoded by g.209880.CDS.1003.
- D-Fructose 1,6-bisphosphate <-> Dihydroxyacetone phosphate + Glyceraldehyde 3-phosphate in the cytosol. Fructose-Bisphosphate Aldolase (EC 4.1.2.13), encoded by g.209880.CDS.1338.
- Dihydroxyacetone phosphate <-> Glyceraldehyde 3-phosphate in the cytosol. Triose-Phosphate Isomerase (EC 5.3.1.1), encoded by g.209880.CDS.1045.
- Glyceraldehyde 3-phosphate + NAD+ + phosphate <-> 3-Phospho-D-glyceroyl phosphate + H+ + NADH in the cytosol. Glyceraldehyde-3-Phosphate Dehydrogenase (EC 1.2.1.12, 1.2.1.59), encoded by g.209880.CDS.1366.
- 3-Phospho-D-glyceroyl phosphate <-> 2,3-bisphosphonato-D-glycerate(5-) + H+ in the cytosol. Diphosphoglyceromutase (EC 5.4.2.4), encoded by g.209880.CDS.928 or g.209880.CDS.1309.
- 3-Phospho-D-glycerate + ATP <-> 3-Phospho-D-glyceroyl phosphate + ADP in the cytosol. Phosphoglycerate Kinase (EC 2.7.2.3), encoded by g.209880.CDS.991.
- D-Fructose 1,6-bisphosphate + H2O -> D-Fructose 6-phosphate + phosphate in the cytosol. Fructose-Bisphosphatase (EC 3.1.3.11), encoded by g.209880.CDS.239.
- D-Glucose 6-phosphate <-> D-Fructose 6-phosphate in the cytosol. Glucose-6-Phosphate Isomerase (EC 5.3.1.9), encoded by g.209880.CDS.593.
- D-Glucose 1-phosphate <-> D-Glucose 6-phosphate in the cytosol. Phosphoglucomutase (EC 5.4.2.2, 5.4.2.5, 5.4.2.8), no gene assigned.
- dihydrolipoamide + NAD+ -> H+ + lipoamide + NADH in the cytosol. pyruvate dehydrogenase (dihydrolipoamide dehydrogenase) (EC 1.8.1.4), encoded by g.209880.CDS.962.
- GTP + Oxaloacetate -> CO2 + GDP + Phosphoenolpyruvate in the cytosol. Phosphoenolpyruvate Carboxykinase (GTP) (EC 4.1.1.32), encoded by g.209880.CDS.772 or g.209880.CDS.1181.
- ATP + D-Tagatose 6-phosphate -> ADP + H+ + D-Tagatose 1,6-biphosphate in the cytosol. Phosphofructokinase (EC 2.7.1.11), encoded by g.209880.CDS.1003.
- D-Glycerate 2-phosphate <-> 3-Phospho-D-glycerate in the cytosol. Phosphoglycerate Mutase (EC 5.4.2.1, 5.4.2.11, 5.4.2.12), encoded by g.209880.CDS.299.
- D-Glyceraldehyde + H2O + NAD+ <-> D-glycerate + 2 H+ + NADH in the cytosol. D-Glyceraldehyde:NAD+ Oxidoreductase Ec:1.2.1.3, encoded by g.209880.CDS.1314.

Genes: g.209880.CDS.934, g.209880.CDS.1248, g.209880.CDS.1314, g.209880.CDS.928, g.209880.CDS.1309, g.209880.CDS.1287, g.209880.CDS.1338, g.209880.CDS.239, g.209880.CDS.593, g.209880.CDS.1366, g.209880.CDS.250, g.209880.CDS.962, g.209880.CDS.772, g.209880.CDS.1181, g.209880.CDS.1003, g.209880.CDS.991, g.209880.CDS.299, g.209880.CDS.328, g.209880.CDS.900, g.209880.CDS.1045

Subsystem: Glycolysis/gluconeogenesis